One subsystem of 16bestgem Desmarestia herbacea MALE, a genome-scale metabolic model of Desmarestia herbacea: 9 reactions and 30 genes.

reaction | equation | compartment | EC | gene rule | PMID
(S)-Malate:NADP+ oxidoreductase(oxaloacetate-decarboxylating) | (S)-malate + NAD+ -> NADH + pyruvate + CO2 | cytosol | - | (D_herbacea_M_contig90_15739_1) or (D_herbacea_M_contig16_3283_1) or (D_herbacea_M_contig8_14954_1) or (D_herbacea_M_contig339_8969_1) | -
L-Alanine:2-oxoglutarate aminotransferase | 2-oxoglutarate + L-alanine <-> L-glutamate + pyruvate | cytosol | - | (D_herbacea_M_contig74_14538_1) or (D_herbacea_M_contig69_13996_1) or (D_herbacea_M_contig74_14538_1 and D_herbacea_M_contig69_13996_1) or (D_herbacea_M_contig185_4391_1) | -
L-Aspartate:2-oxoglutarate aminotransferase | L-aspartate + 2-oxoglutarate <-> oxaloacetate + L-glutamate | cytosol | - | (D_herbacea_M_contig15_2864_1) or (D_herbacea_M_contig74_14529_1) or (D_herbacea_M_contig4_10224_1 and D_herbacea_M_contig4_10222_1 and D_herbacea_M_contig4_10225_1) or (D_herbacea_M_contig4_10222_1) or (D_herbacea_M_contig27_7323_1) or (D_herbacea_M_contig392_9999_1) | -
L-Aspartate:2-oxoglutarate aminotransferase | 2-oxoglutarate + L-aspartate <-> oxaloacetate + L-glutamate | cytosol | - | (D_herbacea_M_contig74_14529_1) or (D_herbacea_M_contig15_2864_1) or (D_herbacea_M_contig392_9999_1) or (D_herbacea_M_contig4_10224_1 and D_herbacea_M_contig4_10222_1 and D_herbacea_M_contig4_10225_1) or (D_herbacea_M_contig4_10222_1) | -
L-Alanine:2-oxoglutarate aminotransferase | 2-oxoglutarate + L-alanine <-> L-glutamate + pyruvate | cytosol | - | (D_herbacea_M_contig74_14538_1) or (D_herbacea_M_contig69_13996_1) or (D_herbacea_M_contig74_14538_1 and D_herbacea_M_contig69_13996_1) or (D_herbacea_M_contig185_4391_1) | -
ATP:pyruvate,orthophosphate phosphotransferase | pyruvate + phosphate + ATP <-> H+ + phosphoenolpyruvate + AMP + diphosphate | cytosol | - | D_herbacea_M_contig45_11083_1 | -
PEP carboxylase | phosphoenolpyruvate + hydrogencarbonate -> phosphate + oxaloacetate | cytosol | - | (D_herbacea_M_contig250_6740_1) or (D_herbacea_M_contig36_9363_1) | -
(S)-malate:NAD+ oxidoreductase | (S)-malate + NAD+ <-> oxaloacetate + NADH + H+ | cytosol | - | (D_herbacea_M_contig125_1730_1) or (D_herbacea_M_contig84_15319_1) or (D_herbacea_M_contig452_11111_1) or (D_herbacea_M_contig452_11111_1 and D_herbacea_M_contig84_15319_1) or (D_herbacea_M_contig405_10352_1) or (D_herbacea_M_contig82_15181_1) or (D_herbacea_M_contig594_13166_1) | -
Carbonic acid hydro-lyase | hydrogencarbonate + H+ <-> CO2 + H2O | cytosol | - | (D_herbacea_M_contig114_1207_1) or (D_herbacea_M_contig227_6090_1) or (D_herbacea_M_contig41_10422_1) or (D_herbacea_M_contig201_5239_1) or (D_herbacea_M_contig317_8488_1) or (D_herbacea_M_contig227_6090_1 and D_herbacea_M_contig317_8488_1) or (D_herbacea_M_contig201_5239_1 and D_herbacea_M_contig41_10422_1) or (D_herbacea_M_contig182_4299_1) or (D_herbacea_M_contig149_2800_1) | -

Genes: D_herbacea_M_contig90_15739_1, D_herbacea_M_contig16_3283_1, D_herbacea_M_contig8_14954_1, D_herbacea_M_contig339_8969_1, D_herbacea_M_contig74_14538_1, D_herbacea_M_contig69_13996_1, D_herbacea_M_contig185_4391_1, D_herbacea_M_contig15_2864_1, D_herbacea_M_contig74_14529_1, D_herbacea_M_contig4_10224_1, D_herbacea_M_contig4_10222_1, D_herbacea_M_contig4_10225_1, D_herbacea_M_contig27_7323_1, D_herbacea_M_contig392_9999_1, D_herbacea_M_contig125_1730_1, D_herbacea_M_contig84_15319_1, D_herbacea_M_contig452_11111_1, D_herbacea_M_contig405_10352_1, D_herbacea_M_contig82_15181_1, D_herbacea_M_contig594_13166_1, D_herbacea_M_contig250_6740_1, D_herbacea_M_contig36_9363_1, D_herbacea_M_contig45_11083_1, D_herbacea_M_contig114_1207_1, D_herbacea_M_contig227_6090_1, D_herbacea_M_contig41_10422_1, D_herbacea_M_contig201_5239_1, D_herbacea_M_contig317_8488_1, D_herbacea_M_contig182_4299_1, D_herbacea_M_contig149_2800_1

Subsystem: C4 photosynthetic carbon assimilation cycle, NAD-ME type